Gluconeogenesis in Georgenia thermotolerans

Class: Carbohydrate biosynthesis. Proteins placed by automatic annotation (unreviewed entries).

Member: phosphoenolpyruvate carboxykinase (GTP) (EC 4.1.1.32). Genes: pckG (GB883_05020, A0A7J5UT78)
  oxaloacetate + GTP = phosphoenolpyruvate + GDP + CO2 [RHEA:10388]
Member: pyruvate, water dikinase (EC 2.7.9.2). Genes: GB883_04580 (A0A7J5US84), GB883_03465 (A0A7J5USN3)
  pyruvate + ATP + H2O = phosphoenolpyruvate + AMP + phosphate + 2 H(+) [RHEA:11364]
Member: glucose-6-phosphate isomerase (EC 5.3.1.9). Genes: pgi (GB883_00640, A0A7J5UV57)
  alpha-D-glucose 6-phosphate = beta-D-fructose 6-phosphate [RHEA:11816]
Member: triose-phosphate isomerase (EC 5.3.1.1). Genes: tpiA (GB883_19020, A0A7J5UJC9), GB883_01545 (A0A7J5UUG9)
  D-glyceraldehyde 3-phosphate = dihydroxyacetone phosphate [RHEA:18585]
